Organism: Schrenkiella parvula
Source: MapMan bin assignment (PLAZA 5.0)

Genes assigned to this bin (1):
- Sp1g06517

MapMan bin: Protein biosynthesis > organelle machinery > mitochondrial ribosome > large ribosomal subunit proteome > component mtRPL29
Identifier: 17.7.1.1.26
Parent bin: Protein biosynthesis > organelle machinery > mitochondrial ribosome > large ribosomal subunit proteome
